Pyrimidine salvage in Aminobacterium colombiense DSM 12261

Genome GCF_000025885.1 (Synergistota); 7 of 11 orthologous groups present.

- Cdd, Cytidine deaminase (COG0295; EC 3.5.4.5): AMICO_RS03810 (WP_013048155.1, 147 aa)
- SsnA, Cytosine deaminase (COG0402; EC 3.5.4.1): AMICO_RS04595 (WP_013048296.1, 441 aa), AMICO_RS05270 (WP_013048417.1, 427 aa)
- Upp, Uracil phosphoribosyltransferase (COG0035; EC 2.4.2.9): AMICO_RS04500 (WP_013048279.1, 365 aa)
- PyrR, Uracil phosphoribosyltransferase (COG2065; EC 2.4.2.9): AMICO_RS05415 (WP_013048446.1, 181 aa), AMICO_RS08175 (WP_013048981.1, 185 aa)
- Udk, Uridine kinase (COG0572; EC 2.7.1.48): AMICO_RS02150 (WP_013047831.1, 547 aa)
- DeoA, Thymidine phosphorylase (COG0213; EC 2.4.2.4): AMICO_RS05180 (WP_013048399.1, 436 aa)
- NrdA, Ribonucleotide reductase alpha subunit (COG0209; EC 1.17.4.1): AMICO_RS00575 (WP_013047534.1, 858 aa)
Not found in this genome: NrdB (COG0208), Tdk (COG1435), Udp (COG2820), URH1 (COG1957)
